Methylglyoxal degradation in Halomonas icarae

Class: Secondary metabolite metabolism. Proteins placed by automatic annotation (unreviewed entries).

Sub-pathway: (R)-lactate from methylglyoxal
Step 1 of 2: lactoylglutathione lyase (EC 4.4.1.5). Genes: gloA (GRB80_02480, A0A7X4VWM5), gloA (GRB80_06335, A0A7X4W0J2)
  (R)-S-lactoylglutathione = methylglyoxal + glutathione [RHEA:19069]
Step 2 of 2: hydroxyacylglutathione hydrolase (EC 3.1.2.6). Genes: gloB (GRB80_05285, A0A7X4VZF9)
  an S-(2-hydroxyacyl)glutathione + H2O = a 2-hydroxy carboxylate + glutathione + H(+) [RHEA:21864]

Not placed at a step:
Other members. Genes: gloA (GRB80_07555, A0A7X4VYI3)
